MapMan bin: Protein translocation > chloroplast > inner envelope TIC translocation system > redox regulon complex > component Tic32
Species: Setaria italica
Database: MapMan bin assignment (PLAZA 5.0)
Identifier: 23.1.3.5.1
Parent bin: Protein translocation > chloroplast > inner envelope TIC translocation system > redox regulon complex

Genes assigned to this bin (1):
- Seita.2G136000
